# Sulfur metabolism - Fretibacter rubidus
KEGG pathway frb00920
Organism: Fretibacter rubidus (Prokaryotes > Bacteria > Alphaproteobacteria > Fretibacter)
Projected from a reference pathway through KEGG orthologs, so not all of it need apply to this organism.
Only part of this genome's gene assignments is listed here.
Class: Metabolism > Energy metabolism

[Assimilatory sulfate reduction, sulfate => H2S (module M00176, partly present)]
1) Sulfate <=> Adenylyl sulfate. ATP + Sulfate <=> Diphosphate + Adenylyl sulfate (R00529, EC 2.7.7.4). Catalysed by bifunctional enzyme CysN/CysC: cysN (AB6B37_06560); sulfate adenylyltransferase subunit 2: cysD (AB6B37_06555).
2) Adenylyl sulfate => 3'-Phosphoadenylyl sulfate. ATP + Adenylyl sulfate <=> ADP + 3'-Phosphoadenylyl sulfate (R00509, EC 2.7.1.25). Catalysed by bifunctional enzyme CysN/CysC: cysN.
3) 3'-Phosphoadenylyl sulfate => Sulfite. Thioredoxin + 3'-Phosphoadenylyl sulfate <=> Thioredoxin disulfide + Sulfite + Adenosine 3',5'-bisphosphate (R02021, EC 1.8.4.8). Catalysed by phosphoadenosine phosphosulfate reductase: AB6B37_06505.
4) Sulfite <=> Hydrogen sulfide. Reaction R00858 or R00859.

[Further reactions]
* L-Serine => O-Acetyl-L-serine. L-Serine + Acetyl-CoA <=> O-Acetyl-L-serine + CoA (R00586, EC 2.3.1.30). Catalysed by serine O-acetyltransferase: cysE (AB6B37_05000).
* Thiosulfate => Sulfate. Thiosulfate + 5 H2O + 8 Ferricytochrome c <=> 2 Sulfate + 8 Ferrocytochrome c + 10 H+ (R10151). Catalysed by L-cysteine S-thiosulfotransferase: soxA (AB6B37_10405); L-cysteine S-thiosulfotransferase: soxX (AB6B37_10390); sulfur-oxidizing protein SoxZ: soxZ (AB6B37_10400).
* O-Succinyl-L-homoserine + Hydrogen sulfide => Succinate + L-Homocysteine. O-Succinyl-L-homoserine + Hydrogen sulfide <=> L-Homocysteine + Succinate (R01288, EC 2.5.1.48). Catalysed by cystathionine gamma-synthase: metB (AB6B37_09805).
* Thiosulfate => Sulfite. Thiosulfate + Cyanide ion <=> Sulfite + Thiocyanate (R01931, EC 2.8.1.1). Catalysed by thiosulfate/3-mercaptopyruvate sulfurtransferase: AB6B37_04735.
* L-Homoserine => O-Succinyl-L-homoserine. Succinyl-CoA + L-Homoserine <=> CoA + O-Succinyl-L-homoserine (R01777, EC 2.3.1.46). Catalysed by homoserine O-acetyltransferase/O-succinyltransferase: AB6B37_09820.

[Modules complete in this genome]
* Cysteine biosynthesis, serine => cysteine (M00021)
